A KEGG organism pathway
Organism: Glaciihabitans sp. INWT7 (Prokaryotes > Bacteria > Actinomycetota > Glaciihabitans)
Genes are placed on KEGG's reference pathway by orthology. The organism may not use every step.

## Reaction sequence 1 (genes listed for only part of it)
1) L-Leucine <=> 4-Methyl-2-oxopentanoate. L-Leucine + 2-Oxoglutarate <=> 4-Methyl-2-oxopentanoate + L-Glutamate (R01090, EC 2.6.1.42). Catalysed by branched-chain amino acid aminotransferase: F1C58_03735.
2) 4-Methyl-2-oxopentanoate + Enzyme N6-(lipoyl)lysine => [Dihydrolipoyllysine-residue (2-methylpropanoyl)transferase] S-(3-methylbutanoyl)dihydrolipoyllysine. 4-Methyl-2-oxopentanoate + Thiamin diphosphate <=> 3-Methyl-1-hydroxybutyl-ThPP + CO2 (R07601, EC 1.2.4.4). Catalysed by 2-oxoisovalerate dehydrogenase E1 component subunit alpha: F1C58_15925, pdhA (F1C58_13025); 2-oxoisovalerate dehydrogenase E1 component subunit beta: F1C58_13030, F1C58_15920; 2-oxoisovalerate dehydrogenase E1 component: F1C58_02130. Then: 3-Methyl-1-hydroxybutyl-ThPP + Enzyme N6-(lipoyl)lysine <=> [Dihydrolipoyllysine-residue (2-methylpropanoyl)transferase] S-(3-methylbutanoyl)dihydrolipoyllysine + Thiamin diphosphate (R07602, EC 1.2.4.4). Catalysed by 2-oxoisovalerate dehydrogenase E1 component subunit alpha: F1C58_15925, pdhA; 2-oxoisovalerate dehydrogenase E1 component subunit beta: F1C58_13030, F1C58_15920; 2-oxoisovalerate dehydrogenase E1 component: F1C58_02130.
3) [Dihydrolipoyllysine-residue (2-methylpropanoyl)transferase] S-(3-methylbutanoyl)dihydrolipoyllysine => 3-Methylbutanoyl-CoA + Enzyme N6-(dihydrolipoyl)lysine. 3-Methylbutanoyl-CoA + Enzyme N6-(dihydrolipoyl)lysine <=> CoA + [Dihydrolipoyllysine-residue (2-methylpropanoyl)transferase] S-(3-methylbutanoyl)dihydrolipoyllysine (R04097, EC 2.3.1.168). Catalysed by 2-oxoisovalerate dehydrogenase E2 component (dihydrolipoyl transacylase): F1C58_13035, F1C58_15915.
4) Enzyme N6-(dihydrolipoyl)lysine => Enzyme N6-(lipoyl)lysine. Enzyme N6-(dihydrolipoyl)lysine + NAD+ <=> Enzyme N6-(lipoyl)lysine + NADH + H+ (R07618, EC 1.8.1.4). Catalysed by dihydrolipoyl dehydrogenase: lpdA (F1C58_08605).
5) From the product of step 3: 3-Methylbutanoyl-CoA => 3-Methylcrotonyl-CoA. 3-Methylbutanoyl-CoA + FAD <=> 3-Methylcrotonyl-CoA + FADH2 (R04095, EC 1.3.8.7). Catalysed by acyl-CoA dehydrogenase: F1C58_09465.
6) 3-Methylcrotonyl-CoA => 3-Methylglutaconyl-CoA. ATP + 3-Methylcrotonyl-CoA + HCO3- <=> ADP + Orthophosphate + 3-Methylglutaconyl-CoA (R04138, EC 6.4.1.4). Catalysed by 3-methylcrotonyl-CoA carboxylase alpha subunit: F1C58_10260; 3-methylcrotonyl-CoA carboxylase beta subunit: F1C58_10255.
7) 3-Methylglutaconyl-CoA <=> (S)-3-Hydroxy-3-methylglutaryl-CoA. Reaction R02085. No gene is listed for this step.
8) (S)-3-Hydroxy-3-methylglutaryl-CoA => Acetoacetate. Reaction R01360. No gene is listed for this step.

## Further reactions
  Propanoyl-CoA => (S)-Methylmalonyl-CoA. ATP + Propanoyl-CoA + HCO3- <=> ADP + Orthophosphate + (S)-Methylmalonyl-CoA (R01859, EC 6.4.1.3). Catalysed by acetyl-CoA/propionyl-CoA/long-chain acyl-CoA carboxylase, biotin carboxylase, biotin carboxyl carrier protein: F1C58_02875; propionyl-CoA/long-chain acyl-CoA carboxylase carboxyl transferase subunit: F1C58_02910.
  3-Methyl-2-oxobutanoic acid + Thiamin diphosphate => 2-Methyl-1-hydroxypropyl-ThPP. 3-Methyl-2-oxobutanoic acid + Thiamin diphosphate <=> 2-Methyl-1-hydroxypropyl-ThPP + CO2 (R07599, EC 1.2.4.4). Catalysed by 2-oxoisovalerate dehydrogenase E1 component subunit alpha: F1C58_15925, pdhA; 2-oxoisovalerate dehydrogenase E1 component subunit beta: F1C58_13030, F1C58_15920; 2-oxoisovalerate dehydrogenase E1 component: F1C58_02130.
  2-Methyl-1-hydroxypropyl-ThPP + Enzyme N6-(lipoyl)lysine <=> [Dihydrolipoyllysine-residue (2-methylpropanoyl)transferase] S-(2-methylpropanoyl)dihydrolipoyllysine + Thiamin diphosphate (R07600, EC 1.2.4.4). Catalysed by 2-oxoisovalerate dehydrogenase E1 component subunit alpha: F1C58_15925, pdhA; 2-oxoisovalerate dehydrogenase E1 component subunit beta: F1C58_13030, F1C58_15920; 2-oxoisovalerate dehydrogenase E1 component: F1C58_02130.
  (S)-3-Methyl-2-oxopentanoic acid + Thiamin diphosphate => 2-Methyl-1-hydroxybutyl-ThPP. (S)-3-Methyl-2-oxopentanoic acid + Thiamin diphosphate <=> 2-Methyl-1-hydroxybutyl-ThPP + CO2 (R07603, EC 1.2.4.4). Catalysed by 2-oxoisovalerate dehydrogenase E1 component subunit alpha: F1C58_15925, pdhA; 2-oxoisovalerate dehydrogenase E1 component subunit beta: F1C58_13030, F1C58_15920; 2-oxoisovalerate dehydrogenase E1 component: F1C58_02130.
  Enzyme N6-(lipoyl)lysine + 2-Methyl-1-hydroxybutyl-ThPP => [Dihydrolipoyllysine-residue (2-methylpropanoyl)transferase] S-(2-methylbutanoyl)dihydrolipoyllysine + Thiamin diphosphate. 2-Methyl-1-hydroxybutyl-ThPP + Enzyme N6-(lipoyl)lysine <=> [Dihydrolipoyllysine-residue (2-methylpropanoyl)transferase] S-(2-methylbutanoyl)dihydrolipoyllysine + Thiamin diphosphate (R07604, EC 1.2.4.4). Catalysed by 2-oxoisovalerate dehydrogenase E1 component subunit alpha: F1C58_15925, pdhA; 2-oxoisovalerate dehydrogenase E1 component subunit beta: F1C58_13030, F1C58_15920; 2-oxoisovalerate dehydrogenase E1 component: F1C58_02130.
  [Dihydrolipoyllysine-residue (2-methylpropanoyl)transferase] S-(2-methylbutanoyl)dihydrolipoyllysine => (S)-2-Methylbutanoyl-CoA + Enzyme N6-(dihydrolipoyl)lysine. (S)-2-Methylbutanoyl-CoA + Enzyme N6-(dihydrolipoyl)lysine <=> CoA + [Dihydrolipoyllysine-residue (2-methylpropanoyl)transferase] S-(2-methylbutanoyl)dihydrolipoyllysine (R03174, EC 2.3.1.168). Catalysed by 2-oxoisovalerate dehydrogenase E2 component (dihydrolipoyl transacylase): F1C58_13035, F1C58_15915.
  (S)-2-Methylbutanoyl-CoA => 2-Methylbut-2-enoyl-CoA. (S)-2-Methylbutanoyl-CoA + Acceptor <=> 2-Methylbut-2-enoyl-CoA + Reduced acceptor (R03172, EC 1.3.8.5, 1.3.8.7). Catalysed by acyl-CoA dehydrogenase: F1C58_09465; short-chain 2-methylacyl-CoA dehydrogenase: F1C58_10175.
  2-Methylbut-2-enoyl-CoA => (2S,3S)-3-Hydroxy-2-methylbutanoyl-CoA. (2S,3S)-3-Hydroxy-2-methylbutanoyl-CoA <=> 2-Methylbut-2-enoyl-CoA + H2O (R04204, EC 4.2.1.17). Catalysed by enoyl-CoA hydratase: F1C58_10015.
  2-Methylacetoacetyl-CoA => Propanoyl-CoA + Acetyl-CoA. Propanoyl-CoA + Acetyl-CoA <=> CoA + 2-Methylacetoacetyl-CoA (R00927, EC 2.3.1.16). Catalysed by acetyl-CoA acyltransferase: F1C58_08485, F1C58_11530.
  Acetyl-CoA <=> Acetoacetyl-CoA. 2 Acetyl-CoA <=> CoA + Acetoacetyl-CoA (R00238, EC 2.3.1.16, 2.3.1.9). Catalysed by acetyl-CoA C-acetyltransferase: F1C58_01010; acetyl-CoA acyltransferase: F1C58_08485, F1C58_11530.
  [Dihydrolipoyllysine-residue (2-methylpropanoyl)transferase] S-(2-methylpropanoyl)dihydrolipoyllysine => 2-Methylpropanoyl-CoA + Enzyme N6-(dihydrolipoyl)lysine. 2-Methylpropanoyl-CoA + Enzyme N6-(dihydrolipoyl)lysine <=> CoA + [Dihydrolipoyllysine-residue (2-methylpropanoyl)transferase] S-(2-methylpropanoyl)dihydrolipoyllysine (R02662, EC 2.3.1.168). Catalysed by 2-oxoisovalerate dehydrogenase E2 component (dihydrolipoyl transacylase): F1C58_13035, F1C58_15915.
  2-Methylpropanoyl-CoA => 2-Methylprop-2-enoyl-CoA. 2-Methylpropanoyl-CoA + Acceptor <=> 2-Methylprop-2-enoyl-CoA + Reduced acceptor (R02661, EC 1.3.8.5, 1.3.8.7). Catalysed by acyl-CoA dehydrogenase: F1C58_09465; short-chain 2-methylacyl-CoA dehydrogenase: F1C58_10175.
  2-Methylprop-2-enoyl-CoA => (S)-3-Hydroxyisobutyryl-CoA. 2-Methylprop-2-enoyl-CoA + H2O <=> (S)-3-Hydroxyisobutyryl-CoA (R04224, EC 4.2.1.17). Catalysed by enoyl-CoA hydratase: F1C58_10015.
  (S)-3-Hydroxyisobutyrate <=> (S)-Methylmalonate semialdehyde. (S)-3-Hydroxyisobutyrate + NAD+ <=> (S)-Methylmalonate semialdehyde + NADH + H+ (R05066, EC 1.1.1.31). Catalysed by 3-hydroxyisobutyrate dehydrogenase: F1C58_02565, mmsB (F1C58_10020).
  (S)-Methylmalonate semialdehyde => Methylmalonate. (S)-Methylmalonate semialdehyde + NAD+ + H2O <=> Methylmalonate + NADH + H+ (R03869, EC 1.2.1.3). Catalysed by aldehyde dehydrogenase (NAD+): F1C58_05855.
  3-Methylcrotonyl-CoA <=> 3-Hydroxyisovaleryl-CoA. 3-Hydroxyisovaleryl-CoA <=> 3-Methylcrotonyl-CoA + H2O (R04137, EC 4.2.1.17). Catalysed by enoyl-CoA hydratase: F1C58_10015.
  Acetoacetate <=> Acetoacetyl-CoA. Succinyl-CoA + Acetoacetate <=> Succinate + Acetoacetyl-CoA (R00410, EC 2.8.3.5). Catalysed by 3-oxoacid CoA-transferase subunit A: F1C58_01000; 3-oxoacid CoA-transferase subunit B: F1C58_01005.
  L-Valine <=> 3-Methyl-2-oxobutanoic acid. L-Valine + 2-Oxoglutarate <=> 3-Methyl-2-oxobutanoic acid + L-Glutamate (R01214, EC 2.6.1.42). Catalysed by branched-chain amino acid aminotransferase: F1C58_03735.
  2-Methyl-3-oxopropanoate => Propanoyl-CoA. 2-Methyl-3-oxopropanoate + CoA + NAD+ <=> Propanoyl-CoA + CO2 + NADH + H+ (R00922, EC 1.2.1.27). Catalysed by malonate-semialdehyde dehydrogenase (acetylating) / methylmalonate-semialdehyde dehydrogenase: F1C58_01115.
  L-Isoleucine <=> (S)-3-Methyl-2-oxopentanoic acid. L-Isoleucine + 2-Oxoglutarate <=> (S)-3-Methyl-2-oxopentanoic acid + L-Glutamate (R02199, EC 2.6.1.42). Catalysed by branched-chain amino acid aminotransferase: F1C58_03735.
  L-3-Aminoisobutanoate <=> (S)-Methylmalonate semialdehyde. L-3-Aminoisobutanoate + 2-Oxoglutarate <=> (S)-Methylmalonate semialdehyde + L-Glutamate (R04188, EC 2.6.1.22). Catalysed by 4-aminobutyrate aminotransferase / (S)-3-amino-2-methylpropionate transaminase / 5-aminovalerate transaminase: F1C58_00240, gabT (F1C58_05720).

## Compounds on the reference map, across all species
Acetyl-CoA; Thiamin diphosphate; Succinyl-CoA; Propanoyl-CoA; L-Leucine; 3-Methyl-2-oxobutanoic acid; Acetoacetate; L-Valine; 4-Methyl-2-oxopentanoate; Acetoacetyl-CoA; 2-Methyl-3-oxopropanoate; (S)-3-Hydroxy-3-methylglutaryl-CoA; L-Isoleucine; 2-Methylpropanoyl-CoA; (S)-3-Methyl-2-oxopentanoic acid; (S)-Methylmalonyl-CoA; (R)-3-Amino-2-methylpropanoate; (R)-Methylmalonyl-CoA; Methylmalonate; 3-Methylbutanoyl-CoA; 3-Methylcrotonyl-CoA; 3-Methylglutaconyl-CoA; L-3-Aminoisobutanoate; 2-Methylacetoacetyl-CoA; 2-Methylbut-2-enoyl-CoA; 2-Methylprop-2-enoyl-CoA; (2S,3S)-3-Hydroxy-2-methylbutanoyl-CoA; Branched chain fatty acid; 3-Hydroxyisovaleryl-CoA; (S)-3-Hydroxyisobutyryl-CoA; (S)-3-Hydroxyisobutyrate; (S)-Methylmalonate semialdehyde; Enzyme N6-(lipoyl)lysine; Enzyme N6-(dihydrolipoyl)lysine; 3-Methyl-1-hydroxybutyl-ThPP; [Dihydrolipoyllysine-residue (2-methylpropanoyl)transferase] S-(3-methylbutanoyl)dihydrolipoyllysine; 2-Methyl-1-hydroxypropyl-ThPP; [Dihydrolipoyllysine-residue (2-methylpropanoyl)transferase] S-(2-methylpropanoyl)dihydrolipoyllysine; 2-Methyl-1-hydroxybutyl-ThPP; [Dihydrolipoyllysine-residue (2-methylpropanoyl)transferase] S-(2-methylbutanoyl)dihydrolipoyllysine; (S)-2-Methylbutanoyl-CoA; 3-Hydroxyisovalerate

This pathway is Valine, leucine and isoleucine degradation - Glaciihabitans sp. INWT7.
KEGG pathway gln00280
Class: Metabolism > Amino acid metabolism

## Related pathways
  Citrate cycle (TCA cycle); Pyrimidine metabolism; Valine, leucine and isoleucine biosynthesis; Propanoate metabolism; Terpenoid backbone biosynthesis
